One subsystem of 52773.3 (emmamglass/Bacterial_Pathogens_GENRE_Database), a genome-scale metabolic model of Schaalia meyeri: 7 reactions and 12 genes.
The model file names no subsystems; reactions are grouped by the subsystem or pathway that their identifiers have in BiGG, VMH, KEGG or MetaCyc, so a group may be only a fragment of its pathway.
Gene identifiers with a prefix, such as dab:AUC44_09205, appear to be sequence matches in KEGG and can belong to other species.

reaction | equation | compartment | EC | gene rule | PMID
Monoacylglycerol Acylhydrolase | Glyceride + H2O <=> Carboxylic acid + H+ + Glycerol | cytosol | 3.1.1.23, 3.1.1.79 | dab:AUC44_09205 or shy:SHJG_7692 | -
ATP:glycerol 3-phosphotransferase | ATP + Glycerol <=> ADP + H+ + Glycerol-3-phosphate | cytosol | 2.7.1.30 | amy:ADJ76_00175 | -
Sn-Glycerol-3-Phosphate Phosphohydrolase | Glycerol-3-phosphate + H2O => Glycerol + Phosphate | cytosol | 3.1.3.21 | apak:AP3564_14910 or soo:FBF35_04930 | -
Acyl-Coa:1,2-Diacyl-Sn-Glycerol O-Acyltransferase | Triglyceride + CoA <=> 1,2-Diacyl-sn-glycerol + Acyl-CoA | cytosol | 2.3.1.20 | ace:Acel_0484 | -
ATP:1,2-diacylglycerol 3-phosphotransferase | ATP + 1,2-Diacyl-sn-glycerol <=> ADP + H+ + 1,2-diacyl-sn-glycerol 3-phosphate | cytosol | 2.7.1.107 | amy:ADJ76_08135 or amy:ADJ76_04545 | -
Acyl-Coa:1-Acyl-Sn-Glycerol-3-Phosphate 2-O-Acyltransferase | 1,2-diacyl-sn-glycerol 3-phosphate + CoA + 2 H+ <=> 1-Acyl-sn-glycerol 3-phosphate + Acyl-CoA | cytosol | 2.3.1.51 | huw:FPZ11_04395 or amy:ADJ76_03845 or lrh:LGG_01631 | -
Phosphatidylglycerol:Membrane-Derived-Oligosaccharide-D-Glucose Glycerophosphotransferase | Diglucosyl-diacylglycerol + Phosphatidylglycerol <=> Glycerophosphoglycoglycerolipid + 1,2-Diacyl-sn-glycerol | cytosol | 2.7.8.20 | orn:DV701_17895 | -

Subsystem: Glycerolipid metabolism